# Regulation of actin cytoskeleton - Acinonyx jubatus (cheetah)
KEGG pathway aju04810
Organism: Acinonyx jubatus (cheetah) (Eukaryotes > Animals > Mammals > Carnivora)
Projected from a reference pathway through KEGG orthologs, so not all of it need apply to this organism.
Class: Cellular Processes > Cell motility

[Interactions and regulation (reference wiring, genes placed by orthology)]
1-Acyl-sn-glycerol 3-phosphate activates LPAR1 group (LPAR1, LPAR2, LPAR4, LPAR5).
LPAR1 group activates GNA12/GNA13.
GNA12/GNA13 activates ARHGEF1/ARHGEF12.
ARHGEF1/ARHGEF12 activates RHOA.
RHOA activates ROCK1/ROCK2 and DIAPH1/DIAPH2.
RHOA inhibits RAC1/RAC2/RAC3.
RAC1/RAC2/RAC3 activates IQGAP1/IQGAP2/IQGAP3, BAIAP2 and PAK1 group (PAK1, PAK2, PAK3, PAK4, PAK5, PAK6).
RAC1/RAC2/RAC3 inhibits the complex of ABI2 + NCKAP1L/NCKAP1 + CYFIP2/CYFIP1.
PAK1 group phosphorylates ARHGEF6/ARHGEF7 and LIMK1/LIMK2.
PAK1 group inhibits MYLK3 group (MYLK3, MYLK4, MYLK, MYLK2) by phosphorylation.
ARHGEF6/ARHGEF7 activates GIT1 and RAC1/RAC2/RAC3.
ARHGEF6/ARHGEF7 inhibits ARHGEF1/ARHGEF12.
GIT1 inhibits PXN.
MYLK3 group phosphorylates MYL2 group (MYL2, MYL5, MYL7, MYL9, MYL10, MYL11, 106971575 [MYL12], 106971576 [MYL12]).
LIMK1/LIMK2 inhibits CFL1 group (CFL1, CFL2, 113598195 [CFL], 128311809 [CFL]) by phosphorylation.
The complex of ABI2 + NCKAP1L/NCKAP1 + CYFIP2/CYFIP1 inhibits the complex of WASF1 + BRK1.
The complex of WASF1 + BRK1 activates ACTR2 group (ACTR2, ACTR3, ACTR3B, ARPC1B, ARPC1A, ARPC2, ARPC3, ARPC4, ARPC5L, ARPC5).
BAIAP2 activates WASF2.
WASF2 activates ACTR2 group.
ROCK1/ROCK2 activates MYL2 group.
ROCK1/ROCK2 phosphorylates SLC9A1, PIP5K1B group (PIP5K1B, PIP5K1A, PIP5K1C, PIP4K2C, PIP4K2B, PIP4K2A, PIKFYVE) and LIMK1/LIMK2.
ROCK1/ROCK2 inhibits PPP1CC group (PPP1CC, PPP1CB, PPP1CA, PPP1R12A, PPP1R12B, PPP1R12C) by phosphorylation.
PIP5K1B group is linked to VCL and ACTN1/ACTN4 via 1-Phosphatidyl-D-myo-inositol 4,5-bisphosphate/1-Phosphatidyl-1D-myo-inositol 3,4-bisphosphate.
SLC9A1 activates EZR/RDX/MSN.
PPP1CC group inhibits MYL2 group by dephosphorylation.
DIAPH1/DIAPH2 activates PFN1 group (PFN1, PFN2, PFN3, PFN4, 106983161 [PFN]).
CXCL12 activates CXCR4.
CXCR4 activates GNA12/GNA13.
INS activates INSRR group (INSRR, EGFR, FGFR1, FGFR2, FGFR3, FGFR4, PDGFRA, PDGFRB).
INSRR group activates SOS1/SOS2.
SOS1/SOS2 activates HRAS group (HRAS, KRAS, NRAS, RRAS, RRAS2, MRAS).
HRAS group activates ARAF group (ARAF, BRAF, RAF1, MOS), PIK3CA group (PIK3CA, PIK3CB, PIK3CD, PIK3R2, PIK3R3, PIK3R1) and ARHGEF6.
ARAF group phosphorylates MAP2K1/MAP2K2.
MAP2K1/MAP2K2 phosphorylates MAPK3/MAPK1.
MAPK3/MAPK1 inhibits ROCK1/ROCK2 by phosphorylation.
ARHGEF6 activates RAC1/RAC2/RAC3.
EGF group (EGF, FGF1, FGF2, FGF6, FGF8, FGF10, FGF7, FGF20, FGF18, FGF5, FGF9, FGF17, FGF16, FGF3, FGF4, FGF22, FGF19, FGF21, FGF23, PDGFA, PDGFB, PDGFC, PDGFD) activates INSRR group.
FN1 activates ITGA1 group (ITGA1, ITGA2, ITGA2B, ITGA3, ITGA4, ITGA5, ITGA6, ITGA7, ITGA8, ITGA9, ITGA10, ITGA11, ITGAV, ITGAL, ITGAM, ITGAX, ITGAD, ITGAE, ITGB1, ITGB2, ITGB3, ITGB4, ITGB5, ITGB6, ITGB7, ITGB8).
ITGA1 group activates SRC and the complex of CRK/CRKL + BCAR1 + PTK2.
SRC phosphorylates ARHGAP35.
ARHGAP35 inhibits RHOA.
The complex of CRK/CRKL + BCAR1 + PTK2 activates DOCK1.
DOCK1 activates RAC1/RAC2/RAC3.
Acetylcholine activates BDKRB2 group (BDKRB2, CHRM1, CHRM2, CHRM3, CHRM4, CHRM5).
BDKRB2 group activates GNG12/GNG14.
GNG12/GNG14 activates FGD1/FGD3 and PAK1 group.
FGD1/FGD3 activates CDC42/106972835 [CDC42].
CDC42/106972835 [CDC42] activates PAK1 group, IQGAP1/IQGAP2/IQGAP3, DIAPH3 and WASL/113595763 [WASL].
DIAPH3 activates BAIAP2.
BAIAP2 activates ENAH.
WASL/113595763 [WASL] activates ACTR2 group.
KNG1 activates BDKRB2 group.
C6 group (C6, C7, C8A, C8B, C8G, C9, 106986632 [C5]) activates AKT3/AKT2/AKT1.
AKT3/AKT2/AKT1 activates RGCC by phosphorylation.
RGCC activates RHOA.
VAV1 group (VAV1, VAV3, VAV2, TIAM1) is linked to PIK3CA group via Phosphatidylinositol-3,4,5-trisphosphate.
VAV1 group activates RAC1/RAC2/RAC3.
APC/APC2 activates ARHGEF4/SPATA13.
ARHGEF4/SPATA13 activates RAC1/RAC2/RAC3.
ACTB/ACTG1 binds ACTR2 group.
CYRIB/CYRIA inhibits RAC1/RAC2/RAC3.
ACTB/ACTG1 binds CFL1 group, PFN1 group and TMSB4X/106979765 [TMSB4].
SSH2/SSH3/SSH1 dephosphorylates CFL1 group.
MYH11 group (MYH11, MYH10, MYH9, MYH14) binds ACTB/ACTG1 and MYL2 group.
VCL is linked to PIP5K1B group via 1-Phosphatidyl-D-myo-inositol 4,5-bisphosphate/1-Phosphatidyl-1D-myo-inositol 3,4-bisphosphate.
PIP5K1B group inhibits SCIN/GSN.

[Genes]
ARPC5L (106965354): actin-related protein 2/3 complex subunit 5-like protein [K05754]
LPAR5 (106965444): lysophosphatidic acid receptor 5 [K08390]
FGF23 (106965456): fibroblast growth factor 23 [K22428]
FGF6 (106965488): fibroblast growth factor [K04358]
IQGAP1 (106965891): ras GTPase-activating-like protein IQGAP1 [K16848]
MYLK3 (106965987): myosin light chain kinase 3 isoform X1 [K00907; EC 2.7.11.18]
ARHGEF4 (106966366): rho guanine nucleotide exchange factor 4 isoform X3 [K05769]
PDGFA (106966514): platelet-derived growth factor subunit A [K04359]
ITGA9 (106966687): integrin alpha-9 isoform X1 [K06585]
FGF8 (106966945): fibroblast growth factor [K04358]
PIKFYVE (106967092): 1-phosphatidylinositol 3-phosphate 5-kinase isoform X1 [K00921; EC 2.7.1.150]
FGF10 (106967112): fibroblast growth factor [K04358]
FGF1 (106967134): fibroblast growth factor 1 [K18496]
FGF7 (106967225): fibroblast growth factor [K04358]
DIAPH1 (106967294): diaphanous 1 [K05740]
ITGB1 (106967340): integrin beta-1 isoform X1 [K05719]
PPP1R12A (106967400): protein phosphatase 1 regulatory subunit 12A [K06270]
ARHGEF6 (106967446): rho guanine nucleotide exchange factor 6 isoform X2 [K05729]
MYL2 (106967527): myosin regulatory light chain 2 [K10351]
ARPC3 (106967537): actin-related protein 2/3 complex subunit 3 [K05756]
PPP1CC (106967586): serine/threonine-protein phosphatase PP1-gamma catalytic subunit [K06269; EC 3.1.3.16]
CYFIP2 (106967627): cytoplasmic FMR1 interacting protein [K05749]
PPP1CB (106967920): serine/threonine-protein phosphatase PP1-beta catalytic subunit [K06269; EC 3.1.3.16]
KNG1 (106968026): kininogen-1 isoform X2 [K03898]
PIP5K1B (106968162): phosphatidylinositol 4-phosphate 5-kinase type-1 beta isoform X2 [K00889; EC 2.7.1.68]
MYL7 (106968238): myosin regulatory light chain 7 [K12754]
PAK6 (106968580): serine/threonine-protein kinase PAK 6 [K05735; EC 2.7.11.1]
ENAH (106968616): enabled [K05746]
SSH2 (106968702): protein phosphatase Slingshot homolog 2 isoform X4 [K05766; EC 3.1.3.16, 3.1.3.48]
GIT1 (106968717): ARF GTPase-activating protein GIT1 isoform X1 [K05737]
KRAS (106968778): GTPase KRas isoform X1 [K07827]
WASF1 (106968896): WAS protein family, member 1 [K05753]
MYL11 (106968964): myosin regulatory light chain 11 [K12758]
LPAR2 (106969061): lysophosphatidic acid receptor 2 [K04291]
PIK3R2 (106969150): phosphatidylinositol 3-kinase regulatory subunit beta [K02649]
MAPK3 (106969232): mitogen-activated protein kinase 3 isoform X2 [K04371; EC 2.7.11.24]
FGFR2 (106969379): fibroblast growth factor receptor 2 isoform X3 [K05093; EC 2.7.10.1]
CXCR4 (106969444): C-X-C chemokine receptor type 4 [K04189]
NRAS (106969596): GTPase NRas [K07828]
FGD1 (106969672): FYVE, RhoGEF and PH domain containing 1 [K05720]
CHRM5 (106969890): muscarinic acetylcholine receptor M5 [K04133]
ROCK1 (106970030): rho-associated protein kinase 1 isoform X1 [K04514; EC 2.7.11.39]
ARPC2 (106970059): actin-related protein 2/3 complex subunit 2 [K05758]
FN1 (106970125): fibronectin isoform X1 [K05717]
BRAF (106970441): serine/threonine-protein kinase B-raf isoform X1 [K04365; EC 2.7.11.1]
MYH11 (106970470): myosin-11 isoform X2 [K10352]
WASL (106970607): actin nucleation-promoting factor WASL [K23612]
VAV1 (106970805): guanine nucleotide exchange factor VAV [K05730]
C6 (106970902): complement component 6 [K03995]
C7 (106970905): complement component 7 [K03996]
C9 (106970916): complement component 9 [K04000]
VCL (106970987): vinculin isoform X4 [K05700]
ITGA8 (106970995): integrin alpha-8 [K06584]
SSH3 (106971107): protein phosphatase Slingshot homolog 3 isoform X1 [K05766; EC 3.1.3.16, 3.1.3.48]
PPP1CA (106971182): serine/threonine-protein phosphatase PP1-alpha catalytic subunit [K06269; EC 3.1.3.16]
CFL1 (106971215): cofilin-1 [K05765]
ACTN1 (106971540): alpha-actinin-1 isoform X1 [K05699]
106971575: myosin regulatory light polypeptide 9 isoform X1 [K12757]
106971576: myosin regulatory light chain 12B [K12757]
PXN (106971693): paxillin [K05760]
DIAPH2 (106971755): diaphanous 2 [K05741]
LPAR1 (106971772): lysophosphatidic acid receptor 1 [K04289]
RRAS2 (106971853): ras-related protein R-Ras2 isoform X2 [K07830]
CXCL12 (106972104): C-X-C motif chemokine 12 [K10031]
BDKRB2 (106972193): B2 bradykinin receptor isoform X3 [K03916]
ARPC4 (106972364): actin-related protein 2/3 complex subunit 4 [K05755]
BRK1 (106972372): chromosome 3 open reading frame 10 [K05752]
PFN1 (106972488): profilin-1 [K05759]
MYH10 (106972518): myosin-10 isoform X1 [K10352]
FGF20 (106972632): fibroblast growth factor [K04358]
ARAF (106972677): serine/threonine-protein kinase A-Raf isoform X1 [K08845; EC 2.7.11.1]
106972835: cell division control protein 42 homolog [K04393]
PPP1R12B (106973120): protein phosphatase 1 regulatory subunit 12B [K12329]
APC (106973163): adenomatosis polyposis coli protein [K02085]
PIK3R3 (106973297): LOW QUALITY PROTEIN: phosphatidylinositol 3-kinase regulatory subunit gamma [K02649]
FGF18 (106973440): fibroblast growth factor [K04358]
ARHGAP35 (106973631): rho GTPase-activating protein 35 isoform X1 [K05732]
PIK3CA (106973880): phosphatidylinositol 4,5-bisphosphate 3-kinase catalytic subunit alpha isoform [K00922; EC 2.7.1.153]
VAV3 (106974247): guanine nucleotide exchange factor VAV [K05730]
ITGA2B (106974321): integrin alpha-IIb [K06476]
SRC (106974507): proto-oncogene tyrosine-protein kinase Src isoform X1 [K05704; EC 2.7.10.2]
DIAPH3 (106974520): diaphanous 3 [K05745]
ARHGEF12 (106974771): rho guanine nucleotide exchange factor 12 isoform X1 [K07532]
ACTR3 (106974784): actin-related protein 3 [K18584]
IQGAP2 (106974826): ras GTPase-activating-like protein IQGAP2 isoform X3 [K05767]
PDGFC (106974876): platelet derived growth factor C/D [K05450]
C8A (106975060): complement component 8 subunit alpha [K03997]
C8B (106975061): complement component 8 subunit beta [K03998]
PFN2 (106975168): profilin-2 isoform X1 [K05759]
GNA13 (106975340): guanine nucleotide-binding protein subunit alpha-13 isoform X1 [K04639]
PFN3 (106975371): profilin-3 [K05759]
FGFR4 (106975403): fibroblast growth factor receptor 4 isoform X1 [K05095; EC 2.7.10.1]
MAP2K2 (106975474): dual specificity mitogen-activated protein kinase kinase 2 [K04369; EC 2.7.12.2]
AKT3 (106975558): RAC-gamma serine/threonine-protein kinase isoform X2 [K04456; EC 2.7.11.1]
CHRM2 (106975696): muscarinic acetylcholine receptor M2 [K04130]
PIP4K2C (106975836): phosphatidylinositol 5-phosphate 4-kinase type-2 gamma [K00920; EC 2.7.1.149]
ARPC5 (106975926): actin-related protein 2/3 complex subunit 5 [K05754]
MYLK4 (106976155): myosin light chain kinase family member 4 isoform X1 [K00907; EC 2.7.11.18]
ACTR2 (106976227): actin-related protein 2 [K17260]
ITGA2 (106976293): integrin alpha-2 isoform X1 [K06481]
ITGA1 (106976294): integrin alpha-1 isoform X2 [K06480]
PAK5 (106976429): serine/threonine-protein kinase PAK 5 [K05736; EC 2.7.11.1]
PAK1 (106976449): serine/threonine-protein kinase PAK 1 [K04409; EC 2.7.11.1]
PDGFD (106976474): platelet derived growth factor C/D [K05450]
ITGAV (106976526): integrin alpha-V [K06487]
ABI2 (106976693): abl interactor 2 [K05751]
MRAS (106976712): Ras-related protein M-Ras [K07831]
CYRIB (106976887): CYFIP-related Rac1 interactor B isoform X1 [K27976]
FGF5 (106976900): fibroblast growth factor [K04358]
PIK3R1 (106976917): phosphatidylinositol 3-kinase regulatory subunit alpha isoform X2 [K02649]
EGFR (106976977): epidermal growth factor receptor isoform X1 [K04361; EC 2.7.10.1]
FGF2 (106977090): fibroblast growth factor 2 [K18497]
RAF1 (106977129): RAF proto-oncogene serine/threonine-protein kinase isoform X1 [K04366; EC 2.7.11.1]
ROCK2 (106977263): rho-associated protein kinase 2 isoform X1 [K17388; EC 2.7.11.39]
LIMK1 (106977499): LIM domain kinase 1 isoform X1 [K05743; EC 2.7.11.1]
WASF2 (106977544): WAS protein family, member 2 [K05748]
SLC9A1 (106977548): solute carrier family 9 (sodium/hydrogen exchanger), member 1 [K05742]
CDC42 (106977652): cell division control protein 42 homolog isoform X1 [K04393]
TIAM1 (106977842): T-lymphoma invasion and metastasis-inducing protein 1 [K05731]
F2 (106978029): prothrombin [K01313; EC 3.4.21.5]
CHRM4 (106978068): muscarinic acetylcholine receptor M4 [K04132]
SSH1 (106978250): protein phosphatase Slingshot homolog 1 isoform X1 [K05766; EC 3.1.3.16, 3.1.3.48]
FGFR1 (106978376): fibroblast growth factor receptor 1 isoform X1 [K04362; EC 2.7.10.1]
FGFR3 (106978850): fibroblast growth factor receptor 3 isoform X1 [K05094; EC 2.7.10.1]
SOS1 (106978987): son of sevenless [K03099]
ITGAL (106979092): integrin alpha-L isoform X3 [K05718]
ITGAM (106979120): integrin alpha-M isoform X1 [K06461]
ITGAX (106979122): integrin alpha-X isoform X1 [K06462]
ITGAD (106979123): integrin alpha-D isoform X1 [K06594]
RHOA (106979239): transforming protein RhoA [K04513]
MYL9 (106979297): myosin regulatory light polypeptide 9 [K12755]
AKT2 (106979622): RAC-beta serine/threonine-protein kinase isoform X1 [K04456; EC 2.7.11.1]
PIP5K1A (106979654): phosphatidylinositol 4-phosphate 5-kinase type-1 alpha isoform X1 [K00889; EC 2.7.1.68]
106979765: thymosin, beta 4 [K05764]
FGF9 (106979814): fibroblast growth factor [K04358]
ACTN4 (106980245): alpha-actinin-4 isoform X5 [K05699]
MAP2K1 (106980282): dual specificity mitogen-activated protein kinase kinase 1 isoform X2 [K04368; EC 2.7.12.2]
CYRIA (106980370): CYFIP-related Rac1 interactor A [K27976]
PIP4K2B (106980469): phosphatidylinositol 5-phosphate 4-kinase type-2 beta isoform X1 [K00920; EC 2.7.1.149]
ITGA11 (106980726): integrin alpha-11 isoform X1 [K06587]
MYL10 (106980727): myosin regulatory light chain 10 [K12756]
PPP1R12C (106980875): protein phosphatase 1 regulatory subunit 12C [K17457]
PDGFB (106981002): platelet-derived growth factor subunit B [K17386]
MYH9 (106981034): myosin-9 [K10352]
RAC2 (106981077): Ras-related C3 botulinum toxin substrate 2 [K07860]
FGF17 (106981101): fibroblast growth factor [K04358]
ARPC1B (106981184): actin-related protein 2/3 complex subunit 1B [K05757]
ARPC1A (106981214): actin-related protein 2/3 complex subunit 1A [K05757]
IQGAP3 (106981500): ras GTPase-activating-like protein IQGAP3 [K05767]
CHRM1 (106981762): muscarinic acetylcholine receptor M1 [K04129]
MYL5 (106981837): myosin regulatory light chain 5 [K12753]
PIP5K1C (106982132): phosphatidylinositol 4-phosphate 5-kinase type-1 gamma isoform X3 [K00889; EC 2.7.1.68]
ITGB8 (106982217): integrin beta-8 [K06591]
CHRM3 (106982521): muscarinic acetylcholine receptor M3 [K04131]
MOS (106982522): proto-oncogene serine/threonine-protein kinase mos [K04367; EC 2.7.11.1]
RAC1 (106982604): ras-related C3 botulinum toxin substrate 1 isoform X2 [K04392]
EZR (106982680): ezrin isoform X1 [K08007]
NCKAP1L (106982789): NCK-associated protein 1 [K05750]
SCIN (106983057): scinderin [K05768]
RRAS (106983109): Ras-related protein R-Ras [K07829]
MYH14 (106983127): myosin-14 isoform X2 [K10352]
106983161: profilin-1-like [K05759]
CRK (106983188): C-crk adapter molecule crk [K04438]
LIMK2 (106983306): LIM domain kinase 2 isoform X2 [K05744; EC 2.7.11.1]
EGF (106983657): epidermal growth factor [K04357]
APC2 (106983719): adenomatosis polyposis coli protein [K02085]
PDGFRA (106983998): platelet-derived growth factor receptor alpha [K04363; EC 2.7.10.1]
RDX (106984051): radixin [K05762]
ITGB5 (106984073): integrin beta-5 [K06588]
MYLK (106984088): myosin light chain kinase, smooth muscle isoform X6 [K00907; EC 2.7.11.18]
PIK3CB (106984265): phosphatidylinositol 4,5-bisphosphate 3-kinase catalytic subunit beta isoform isoform X1 [K00922; EC 2.7.1.153]
PTK2 (106984404): focal adhesion kinase 1 isoform X6 [K05725; EC 2.7.10.2]
ACTR3B (106984458): actin-related protein 3B isoform X1 [K18584]
GNA12 (106984497): guanine nucleotide-binding protein subunit alpha-12 isoform X1 [K04346]
ACTB (106984514): actin, cytoplasmic 1 [K05692]
ITGB6 (106984682): integrin beta-6 isoform X1 [K06589]
FGD3 (106984713): FYVE, RhoGEF and PH domain containing 3 [K05722]
PIK3CD (106984896): phosphatidylinositol 4,5-bisphosphate 3-kinase catalytic subunit delta isoform isoform X1 [K00922; EC 2.7.1.153]
AKT1 (106985046): RAC-alpha serine/threonine-protein kinase [K04456; EC 2.7.11.1]
ITGA3 (106985164): integrin alpha-3 isoform X1 [K06482]
GNG12 (106985197): guanine nucleotide-binding protein G(I)/G(S)/G(O) subunit gamma-12 [K04347]
PDGFRB (106985388): platelet-derived growth factor receptor beta isoform X1 [K05089; EC 2.7.10.1]
MSN (106985595): moesin [K05763]
PAK3 (106985609): serine/threonine-protein kinase PAK 3 isoform X1 [K05733; EC 2.7.11.1]
ITGB2 (106985666): integrin beta-2 [K06464]
MYLK2 (106986013): myosin light chain kinase 2, skeletal/cardiac muscle [K00907; EC 2.7.11.18]
ITGA10 (106986064): integrin alpha-10 isoform X1 [K06586]
RAC3 (106986311): Ras-related C3 botulinum toxin substrate 3 [K07861]
ARHGEF7 (106986357): rho guanine nucleotide exchange factor 7 isoform X1 [K13710]
ITGB7 (106986437): integrin beta-7 [K06590]
GSN (106986616): gelsolin isoform X3 [K05768]
106986632: complement C5 [K03994]
PFN4 (106986692): profilin-4 [K05759]
CYFIP1 (106986804): cytoplasmic FMR1 interacting protein [K05749]
ITGA7 (106986862): integrin alpha-7 isoform X1 [K06583]
CFL2 (106987106): cofilin-2 [K05765]
PIP4K2A (106987194): phosphatidylinositol 5-phosphate 4-kinase type-2 alpha isoform X1 [K00920; EC 2.7.1.149]
LPAR4 (106987200): lysophosphatidic acid receptor 4 [K04275]
ITGAE (106987365): integrin alpha-E isoform X2 [K06524]
ACTG1 (106987399): actin, cytoplasmic 2 [K05692]
DOCK1 (106987534): dedicator of cytokinesis protein 1 isoform X1 [K13708]
ARHGEF1 (106987699): rho guanine nucleotide exchange factor 1 isoform X2 [K12330]
ITGB4 (106987780): integrin beta-4 isoform X1 [K06525]
PAK2 (106987894): serine/threonine-protein kinase PAK 2 [K04410; EC 2.7.11.1]
ITGA6 (106987915): integrin alpha-6 isoform X1 [K06485]
HRAS (106987957): GTPase HRas isoform X1 [K02833]
VAV2 (106988256): guanine nucleotide exchange factor VAV [K05730]
PAK4 (106988317): serine/threonine-protein kinase PAK 4 isoform X1 [K05734; EC 2.7.11.1]
FGF16 (106988440): fibroblast growth factor [K04358]
FGF21 (106988712): fibroblast growth factor 21 [K22429]
ITGA4 (106988793): integrin alpha-4 [K06483]
NCKAP1 (106988812): NCK-associated protein 1 [K05750]
ITGB3 (106988847): integrin beta-3 [K06493]
INSRR (106988855): insulin receptor-related protein isoform X1 [K05086; EC 2.7.10.1]
SPATA13 (106988932): spermatogenesis-associated protein 13 isoform X1 [K05769]
SOS2 (106989073): son of sevenless [K03099]
ITGA5 (106989320): integrin alpha-5 [K06484]
C8G (106989499): complement component 8 subunit gamma [K03999]
BCAR1 (106989704): breast cancer anti-estrogen resistance 1 [K05726]
CRKL (106989988): C-crk adapter molecule crk [K04438]
MAPK1 (106990008): mitogen-activated protein kinase 1 [K04371; EC 2.7.11.24]
FGF3 (113595410): fibroblast growth factor [K04358]
FGF4 (113595513): fibroblast growth factor [K04358]
INS (113595531): insulin [K04526]
113595763: neural Wiskott-Aldrich syndrome protein [K23612]
FGF22 (113596382): fibroblast growth factor [K04358]
GNG14 (113596552): putative guanine nucleotide-binding protein G(I)/G(S)/G(O) subunit gamma-14 isoform X3 [K04347]
BAIAP2 (113596994): brain-specific angiogenesis inhibitor 1-associated protein 2 isoform X1 [K05627]
TMSB4X (113597691): thymosin, beta 4 [K05764]
113598195: cofilin-2-like [K05765]
RGCC (113601031): regulator of cell cycle RGCC [K26108]
FGF19 (128311660): fibroblast growth factor 19 [K22603]
128311809: cofilin-1-like [K05765]

[Compounds on the reference map, across all species]
1-Acyl-sn-glycerol 3-phosphate; Acetylcholine; 1-Phosphatidyl-D-myo-inositol 4,5-bisphosphate; Phosphatidylinositol-3,4,5-trisphosphate; 1-Phosphatidyl-1D-myo-inositol 3,4-bisphosphate

[Related pathways]
MAPK signaling pathway; Focal adhesion; Adherens junction
